Glyoxylate cycle in Arthrobacter cupressi

Class: Carbohydrate metabolism. Proteins placed by automatic annotation (unreviewed entries).

Sub-pathway: (S)-malate from isocitrate
Step 2 of 2: malate synthase (EC 2.3.3.9). Genes: SAMN05216555_102150 (A0A1G8K715), SAMN05216555_113107 (A0A1G8VD86)
  glyoxylate + acetyl-CoA + H2O = (S)-malate + CoA + H(+) [RHEA:18181]
